Organism: Colletotrichum orbiculare MAFF 240422. Proteins placed by automatic annotation (unreviewed entries).

Sub-pathway: thiamine diphosphate from thiamine
Step 1 of 1: thiamine diphosphokinase (EC 2.7.6.2). Genes: TPK1 (Cob_v007284, N4UKT4)
  thiamine + ATP = thiamine diphosphate + AMP + H(+) [RHEA:11576]

Sub-pathway: thiamine phosphate from 4-amino-2-methyl-5-diphosphomethylpyrimidine and 4-methyl-5-(2-phosphoethyl)-thiazole
Step 1 of 1: thiamine phosphate synthase (EC 2.5.1.3); hydroxyethylthiazole kinase (EC 2.7.1.50). Genes: thi4 (Cob_v002817, N4VB82)
  2-[(2R,5Z)-2-carboxy-4-methylthiazol-5(2H)-ylidene]ethyl phosphate + 4-amino-2-methyl-5-(diphosphooxymethyl)pyrimidine + 2 H(+) = thiamine phosphate + CO2 + diphosphate [RHEA:47844]
  2-(2-carboxy-4-methylthiazol-5-yl)ethyl phosphate + 4-amino-2-methyl-5-(diphosphooxymethyl)pyrimidine + 2 H(+) = thiamine phosphate + CO2 + diphosphate [RHEA:47848]
  4-methyl-5-(2-phosphooxyethyl)-thiazole + 4-amino-2-methyl-5-(diphosphooxymethyl)pyrimidine + H(+) = thiamine phosphate + diphosphate [RHEA:22328]
  5-(2-hydroxyethyl)-4-methylthiazole + ATP = 4-methyl-5-(2-phosphooxyethyl)-thiazole + ADP + H(+) [RHEA:24212]

Not placed at a step:
Member. Genes: nmt1 (Cob_v012784, N4V6P9)
  N(6)-(pyridoxal phosphate)-L-lysyl-[4-amino-5-hydroxymethyl-2-methylpyrimidine phosphate synthase] + L-histidyl-[4-amino-5-hydroxymethyl-2-methylpyrimidine phosphate synthase] + 2 Fe(3+) + 4 H2O = L-lysyl-[4-amino-5-hydroxymethyl-2-methylpyrimidine phosphate synthase] + (2S)-2-amino-5-hydroxy-4-oxopentanoyl-[4-amino-5-hydroxymethyl-2-methylpyrimidine phosphate synthase] + 4-amino-2-methyl-5-(phosphooxymethyl)pyrimidine + 3-oxopropanoate + 2 Fe(2+) + 2 H(+) [RHEA:65756]

Pathway: thiamine diphosphate biosynthesis (cofactor biosynthesis) in Colletotrichum orbiculare MAFF 240422.
